MapMan bin: Enzyme classification > EC_2 transferases > EC_2.1 transferase transferring one-carbon group
Species: Actinidia chinensis
Database: MapMan bin assignment (PLAZA 5.0)
Identifier: 50.2.1
Parent bin: Enzyme classification > EC_2 transferases

Genes assigned to this bin (41):
- Actinidia01200
- Actinidia03140
- Actinidia04228
- Actinidia04607
- Actinidia05058
- Actinidia05506
- Actinidia05809
- Actinidia08258
- Actinidia09800
- Actinidia12363
- Actinidia13620
- Actinidia14941
- Actinidia15128
- Actinidia15240
- Actinidia15241
- Actinidia15911
- Actinidia17114
- Actinidia19201
- Actinidia19202
- Actinidia24570
- Actinidia24617
- Actinidia25276
- Actinidia27210
- Actinidia27663
- Actinidia28286
- Actinidia30452
- Actinidia31659
- Actinidia32025
- Actinidia33610
- Actinidia33875
- Actinidia34041
- Actinidia34042
- Actinidia36349
- Actinidia36479
- Actinidia36483
- Actinidia36690
- Actinidia36691
- Actinidia37718
- Actinidia38095
- Actinidia38435
- Actinidia39333
